Thyroid hormone biosynthesis in Branchiostoma belcheri

Class: Hormone biosynthesis. Proteins placed by automatic annotation (unreviewed entries).

Member: NAD(P)H oxidase (H2O2-forming) (EC 1.6.3.1). Genes: LOC109484726 (A0A6P5A2S2), LOC109485115 (A0A6P5APZ0)
  NADPH + O2 + H(+) = H2O2 + NADP(+) [RHEA:11260]
  NADH + O2 + H(+) = H2O2 + NAD(+) [RHEA:11264]
Member: NAD(P)H oxidase (H2O2-forming) (EC 1.6.3.1). Genes: LOC109478520 (A0A6P4ZXH7)
  NADH + O2 + H(+) = H2O2 + NAD(+) [RHEA:11264]
  NADPH + O2 + H(+) = H2O2 + NADP(+) [RHEA:11260]
